Butanoate metabolism in Salipaludibacillus agaradhaerens DSM 8721
Subsystem of EMBL GEMs Salipaludibacillus agaradhaerens DSM 8721, a genome-scale metabolic model of Salipaludibacillus agaradhaerens DSM 8721. It holds 3 reactions and 4 genes.
The model file names no subsystems; reactions are grouped by the subsystem or pathway that their identifiers have in BiGG, VMH, KEGG or MetaCyc, so a group may be only a fragment of its pathway.

- ATP + Butyrate (n-C4:0) -> ADP + Butanoyl phosphate in the cytosol. Butyrate kinase (EC 2.7.2.7), encoded by WP_078576985.1.
- Butanoyl-CoA + Phosphate <-> Coenzyme A + Butanoyl phosphate in the cytosol. Phosphate butyryltransferase (EC 2.3.1.19), encoded by WP_078576987.1 or WP_078578886.1.
- CO2 + H2O <-> H+ + Bicarbonate in the cytosol. HCO3 equilibration reaction (EC 4.2.1.1), encoded by WP_078577615.1 (can also be spontaneous).